Glycolysis / Gluconeogenesis in Spiroplasma turonicum Tab4c
Subsystem of EMBL GEMs Spiroplasma turonicum Tab4c, a genome-scale metabolic model of Spiroplasma turonicum Tab4c. It holds 16 reactions and 20 genes.
The model file names no subsystems; reactions are grouped by the subsystem or pathway that their identifiers have in BiGG, VMH, KEGG or MetaCyc, so a group may be only a fragment of its pathway.

- Ethanol + NADP+ <=> Acetaldehyde + H+ + NADPH in the cytosol. Alcohol dehydrogenase (ethanol, NADP) (EC 1.1.1.1, 1.1.1.184, 1.1.1.2), encoded by WP_075048517.1.
- D-Glycerate 2-phosphate <=> H2O + Phosphoenolpyruvate in the cytosol. Enolase (EC 4.2.1.11), encoded by WP_075048750.1.
- ADP + H+ + Phosphoenolpyruvate => ATP + Pyruvate in the cytosol. Pyruvate kinase (EC 2.7.1.40), encoded by WP_075048728.1 or WP_075048729.1.
- L-Lactate + NAD+ <=> H+ + NADH + Pyruvate in the cytosol. L-lactate dehydrogenase (EC 1.1.1.27), encoded by WP_075047986.1.
- CoA + NAD+ + Pyruvate => Acetyl-CoA + CO2 + NADH in the cytosol. Pyruvate dehydrogenase (EC 2.3.1.12), encoded by (WP_075048299.1 and WP_075048300.1 and WP_075048301.1) or (WP_075048298.1 and WP_075048299.1 and WP_075048300.1 and WP_075048301.1).
- CoA + Pyruvate + 2 Oxidized ferredoxin => Acetyl-CoA + CO2 + H+ + 2 Reduced ferredoxin in the cytosol. Pyruvate-ferredoxin oxidoreductase (EC 1.2.7.1, 1.2.7.11), no gene assigned.
- D-Glycerate 2-phosphate <=> 3-Phospho-D-glycerate in the cytosol. Phosphoglycerate mutase (EC 5.4.2.12), encoded by WP_075048773.1.
- 3-Phospho-D-glycerate + ATP <=> 3-Phospho-D-glyceroyl phosphate + ADP in the cytosol. Phosphoglycerate kinase (EC 2.7.2.3), encoded by WP_075048021.1 or WP_075048775.1.
- Glyceraldehyde 3-phosphate + NAD+ + Phosphate <=> 3-Phospho-D-glyceroyl phosphate + H+ + NADH in the cytosol. Glyceraldehyde-3-phosphate dehydrogenase (EC 1.2.1.59), encoded by WP_075048020.1.
- D-Fructose 1,6-bisphosphate <=> Dihydroxyacetone phosphate + Glyceraldehyde 3-phosphate in the cytosol. Fructose-bisphosphate aldolase (EC 4.1.2.13), encoded by WP_075048853.1.
- Dihydroxyacetone phosphate <=> Glyceraldehyde 3-phosphate in the cytosol. Triose-phosphate isomerase (EC 5.3.1.1), encoded by WP_075048775.1.
- D-Fructose 1,6-bisphosphate + H2O => D-Fructose 6-phosphate + Phosphate in the cytosol. Fructose-bisphosphatase (EC 3.1.3.11), encoded by WP_075048684.1.
- ATP + D-Fructose 6-phosphate => ADP + D-Fructose 1,6-bisphosphate + H+ in the cytosol. Phosphofructokinase (EC 2.7.1.11), encoded by WP_075048730.1.
- D-Glucose 6-phosphate <=> D-Fructose 6-phosphate in the cytosol. Glucose-6-phosphate isomerase (EC 5.3.1.9), encoded by WP_075048071.1.
- D-Glucose 6-phosphate + H2O => D-Glucose + Phosphate in the cytosol. Glucose-6-phosphate phosphatase (EC 3.1.3.9), encoded by WP_075047974.1.
- ATP + D-Glucose => ADP + D-Glucose 6-phosphate + H+ in the cytosol. Hexokinase (D-glucose:ATP) (EC 2.7.1.2), encoded by WP_075048145.1 or WP_075048529.1.

Genes: WP_075048517.1, WP_075048750.1, WP_075048853.1, WP_075048684.1, WP_075047974.1, WP_075048020.1, WP_075048145.1, WP_075048529.1, WP_075047986.1, WP_075048299.1, WP_075048300.1, WP_075048301.1, WP_075048298.1, WP_075048730.1, WP_075048071.1, WP_075048021.1, WP_075048775.1, WP_075048773.1, WP_075048728.1, WP_075048729.1